Carbohydrate-active enzymes of one genome, by CAZy family (locus or protein name [GenBank protein]).
Glycoside Hydrolases (GH) in 45 proteins; GlycosylTransferases (GT) in 46 proteins; Carbohydrate Esterases (CE) in 25 proteins; Carbohydrate-Binding Modules (CBM) in 9 proteins

GH1 (1): H8Z57_32385 [UBV15302.1]
GH2 (1): H8Z57_18455 [UBV18582.1]
GH3 (2): H8Z57_01265 [UBV15568.1]; H8Z57_14055 (fragment) [UBV18485.1]
GH5 (2): H8Z57_04535 [UBV16149.1]; H8Z57_31960 [UBV18848.1]
GH6 (1): H8Z57_02115 [UBV15712.1]
GH13 (5): H8Z57_23215 [UBV13704.1]; H8Z57_31385 (TreS) [UBV15122.1]; H8Z57_18680 [UBV12909.1]; H8Z57_24625 [UBV13948.1]; H8Z57_16745 (TreY) [UBV12593.1]
GH15 (2): H8Z57_23340 [UBV13727.1]; H8Z57_22695 [UBV18662.1]
GH16 (2): H8Z57_26745 [UBV14311.1]; H8Z57_02675 [UBV18263.1]
GH19 (2): H8Z57_29485 [UBV14784.1]; H8Z57_00150 [UBV15372.1]
GH38 (1): H8Z57_06475 [UBV16478.1]
GH57 (1): H8Z57_13120 [UBV17640.1]
GH63 (1): H8Z57_32295 [UBV15284.1]
GH65 (1): H8Z57_07710 [UBV18363.1]
GH76 (1): H8Z57_03205 [UBV15906.1]
GH77 (1): H8Z57_19065 (MalQ) [UBV12979.1]
GH130 (1): H8Z57_08990 [UBV16919.1]
GH176 (1): H8Z57_20620 [UBV13249.1]
GH178 (1): H8Z57_31280 [UBV15105.1]
GH183 (5): H8Z57_22110 [UBV13503.1]; H8Z57_12085 [UBV17450.1]; H8Z57_21930 [UBV18651.1]; H8Z57_22070 [UBV13497.1]; H8Z57_28910 [UBV18796.1]
GHnc (9): H8Z57_23710 [UBV13788.1]; H8Z57_23020 [UBV13671.1]; H8Z57_23025 [UBV13672.1]; H8Z57_18070 [UBV12804.1]; H8Z57_26990 [UBV14348.1]; H8Z57_21445 [UBV13391.1]; H8Z57_25465 [UBV14091.1]; H8Z57_32105 [UBV15249.1]; H8Z57_32095 [UBV15247.1]
GT1 (6): H8Z57_17120 [UBV12657.1]; H8Z57_17110 [UBV12655.1]; H8Z57_17145 [UBV12660.1]; H8Z57_03110 (fragment) [UBV18272.1]; H8Z57_14755 [UBV17936.1]; H8Z57_08060 [UBV16748.1]
GT2 (9): H8Z57_30735 [UBV15010.1]; H8Z57_20340 [UBV13197.1]; H8Z57_25015 [UBV14017.1]; H8Z57_30910 [UBV15038.1]; H8Z57_10575 [UBV17184.1]; H8Z57_06700 (MftF) [UBV16518.1]; H8Z57_10560 [UBV17181.1]; H8Z57_10810 [UBV17224.1]; H8Z57_28160 [UBV18780.1]
GT4 (11): H8Z57_25535 (GlgA) [UBV14105.1]; H8Z57_01190 [UBV15557.1]; H8Z57_31290 [UBV15107.1]; H8Z57_18595 [UBV12893.1]; H8Z57_20615 [UBV13248.1]; H8Z57_13115 [UBV17639.1]; H8Z57_15390 [UBV18048.1]; H8Z57_09345 [UBV16978.1]; H8Z57_21310 [UBV18641.1]; H8Z57_09000 [UBV18386.1]; H8Z57_09790 (MshA) [UBV17048.1]
GT20 (1): H8Z57_04450 [UBV16132.1]
GT28 (1): H8Z57_21175 (MurG) [UBV13345.1]
GT35 (1): H8Z57_24620 [UBV13947.1]
GT39 (1): H8Z57_27205 [UBV14387.1]
GT51 (3): H8Z57_22180 (Pona2) [UBV13516.1]; H8Z57_28450 (Pona2) [UBV14602.1]; H8Z57_32220 [UBV18855.1]
GT53 (4): H8Z57_30815 [UBV15023.1]; H8Z57_30825 [UBV15024.1]; H8Z57_30820 [UBV18824.1]; H8Z57_06045 [UBV18324.1]
GT81 (1): H8Z57_25555 [UBV18719.1]
GT83 (1): H8Z57_20195 [UBV13172.1]
GT85 (1): H8Z57_30810 [UBV15022.1]
GT87 (3): H8Z57_21275 [UBV13362.1]; H8Z57_31165 [UBV18832.1]; H8Z57_25855 [UBV18726.1]
GT89 (1): H8Z57_30895 [UBV18827.1]
GT119 (2): H8Z57_21180 (FtsW) [UBV13346.1]; H8Z57_32550 [UBV15331.1]
CE1 (6): H8Z57_30890 [UBV15035.1]; H8Z57_18700 [UBV12912.1]; H8Z57_30885 [UBV18826.1]; H8Z57_31685 [UBV18844.1]; H8Z57_11965 [UBV17430.1]; H8Z57_09385 [UBV16982.1]
CE4 (3): H8Z57_25250 [UBV14056.1]; H8Z57_17805 [UBV12764.1]; H8Z57_26330 [UBV14246.1]
CE5 (13): H8Z57_30045 [UBV14883.1]; H8Z57_04530 [UBV16148.1]; H8Z57_22260 [UBV13530.1]; H8Z57_31890 [UBV15214.1]; H8Z57_01750 [UBV15655.1]; H8Z57_26785 [UBV14318.1]; H8Z57_07210 [UBV16609.1]; H8Z57_09055 [UBV18387.1]; H8Z57_07200 [UBV18346.1]; H8Z57_07205 [UBV16608.1]; H8Z57_06195 [UBV18331.1]; H8Z57_12060 [UBV17446.1]; H8Z57_07195 [UBV18345.1]
CE9 (1): H8Z57_12160 (NagA) [UBV17465.1]
CE14 (2): H8Z57_25765 (MshB) [UBV14147.1]; H8Z57_26420 (McA) [UBV14261.1]
CBM2 (1): H8Z57_18015 [UBV18571.1]
CBM48+GH13 (4): H8Z57_16740 (TreZ) [UBV12592.1]; H8Z57_24630 (GlgB) [UBV13949.1]; H8Z57_16750 (GlgX) [UBV12594.1]; H8Z57_31345 (GlgX) [UBV18836.1]
CBM50 (3): H8Z57_17360 [UBV12693.1]; H8Z57_19025 [UBV12972.1]; H8Z57_02745 [UBV18266.1]
CBM50+CBM50+CBM50 (1): H8Z57_18075 [UBV12805.1]

The entry described above is Mycolicibacterium fortuitum W4.